A KEGG organism pathway
Organism: Salmo trutta (river trout) (Eukaryotes > Animals > Fishes > other Teleostei)
The steps and any description are KEGG's general ones. This genome's genes are matched to them by orthology.

[Reactions]
(1R,2S)-Naphthalene 1,2-oxide => (1R)-Hydroxy-(2R)-glutathionyl-1,2-dihydronaphthalene. (1R,2S)-Naphthalene 1,2-oxide + Glutathione <=> (1R)-Hydroxy-(2R)-glutathionyl-1,2-dihydronaphthalene (R07002, EC 2.5.1.18). Catalysed by glutathione S-transferase: gsto1 (115153221), 115153441, 115157253, gstt1a (115164677), 115168693, 115169530, mgst2 (115172298), mgst3b (115172709), 115175606, gstr (115176284), 115183157, mgst1.1 (115183158), gstt2 (115199791), 115201613, 115203764; prostaglandin-H2 D-isomerase / glutathione transferase: 115164976; glutathione S-transferase P: 115170171, 115205084, 115205085.
(1R,2S)-Naphthalene 1,2-oxide => 1,2-Dihydronaphthalene-1,2-diol. (1R,2S)-Naphthalene 1,2-oxide + H2O <=> 1,2-Dihydronaphthalene-1,2-diol (R07013, EC 3.3.2.9). Catalysed by microsomal epoxide hydrolase: ephx1 (115174737), 115192170, ephx5 (115201724).
(1S,2R)-Naphthalene 1,2-oxide => (1R)-Glutathionyl-(2R)-hydroxy-1,2-dihydronaphthalene. (1S,2R)-Naphthalene 1,2-oxide + Glutathione <=> (1R)-Glutathionyl-(2R)-hydroxy-1,2-dihydronaphthalene (R07003, EC 2.5.1.18). Catalysed by glutathione S-transferase: gsto1, 115153441, 115157253, gstt1a, 115168693, 115169530, mgst2, mgst3b, 115175606, gstr, 115183157, mgst1.1, gstt2, 115201613, 115203764; prostaglandin-H2 D-isomerase / glutathione transferase: 115164976; glutathione S-transferase P: 115170171, 115205084, 115205085.
(1S,2R)-Naphthalene 1,2-oxide => (1S)-Hydroxy-(2S)-glutathionyl-1,2-dihydronaphthalene. (1S,2R)-Naphthalene 1,2-oxide + Glutathione <=> (1S)-Hydroxy-(2S)-glutathionyl-1,2-dihydronaphthalene (R07004, EC 2.5.1.18). Catalysed by glutathione S-transferase: gsto1, 115153441, 115157253, gstt1a, 115168693, 115169530, mgst2, mgst3b, 115175606, gstr, 115183157, mgst1.1, gstt2, 115201613, 115203764; prostaglandin-H2 D-isomerase / glutathione transferase: 115164976; glutathione S-transferase P: 115170171, 115205084, 115205085.
(1S,2R)-Naphthalene 1,2-oxide => 1,2-Dihydronaphthalene-1,2-diol. (1S,2R)-Naphthalene 1,2-oxide + H2O <=> 1,2-Dihydronaphthalene-1,2-diol (R07014, EC 3.3.2.9). Catalysed by microsomal epoxide hydrolase: ephx1, 115192170, ephx5.
1-Nitronaphthalene-7,8-oxide => 1-Nitro-7-hydroxy-8-glutathionyl-7,8-dihydronaphthalene. 1-Nitronaphthalene-7,8-oxide + Glutathione <=> 1-Nitro-7-hydroxy-8-glutathionyl-7,8-dihydronaphthalene (R07023, EC 2.5.1.18). Catalysed by glutathione S-transferase: gsto1, 115153441, 115157253, gstt1a, 115168693, 115169530, mgst2, mgst3b, 115175606, gstr, 115183157, mgst1.1, gstt2, 115201613, 115203764; prostaglandin-H2 D-isomerase / glutathione transferase: 115164976; glutathione S-transferase P: 115170171, 115205084, 115205085.
1-Nitronaphthalene-7,8-oxide => 1-Nitro-7-glutathionyl-8-hydroxy-7,8-dihydronaphthalene. 1-Nitronaphthalene-7,8-oxide + Glutathione <=> 1-Nitro-7-glutathionyl-8-hydroxy-7,8-dihydronaphthalene (R07024, EC 2.5.1.18). Catalysed by glutathione S-transferase: gsto1, 115153441, 115157253, gstt1a, 115168693, 115169530, mgst2, mgst3b, 115175606, gstr, 115183157, mgst1.1, gstt2, 115201613, 115203764; prostaglandin-H2 D-isomerase / glutathione transferase: 115164976; glutathione S-transferase P: 115170171, 115205084, 115205085.
1-Nitronaphthalene-5,6-oxide => 1-Nitro-5-hydroxy-6-glutathionyl-5,6-dihydronaphthalene. 1-Nitronaphthalene-5,6-oxide + Glutathione <=> 1-Nitro-5-hydroxy-6-glutathionyl-5,6-dihydronaphthalene (R07025, EC 2.5.1.18). Catalysed by glutathione S-transferase: gsto1, 115153441, 115157253, gstt1a, 115168693, 115169530, mgst2, mgst3b, 115175606, gstr, 115183157, mgst1.1, gstt2, 115201613, 115203764; prostaglandin-H2 D-isomerase / glutathione transferase: 115164976; glutathione S-transferase P: 115170171, 115205084, 115205085.
1-Nitronaphthalene-5,6-oxide => 1-Nitro-5-glutathionyl-6-hydroxy-5,6-dihydronaphthalene. 1-Nitronaphthalene-5,6-oxide + Glutathione <=> 1-Nitro-5-glutathionyl-6-hydroxy-5,6-dihydronaphthalene (R07026, EC 2.5.1.18). Catalysed by glutathione S-transferase: gsto1, 115153441, 115157253, gstt1a, 115168693, 115169530, mgst2, mgst3b, 115175606, gstr, 115183157, mgst1.1, gstt2, 115201613, 115203764; prostaglandin-H2 D-isomerase / glutathione transferase: 115164976; glutathione S-transferase P: 115170171, 115205084, 115205085.
1-Nitronaphthalene-5,6-oxide => 1-Nitro-5,6-dihydroxy-dihydronaphthalene. 1-Nitronaphthalene-5,6-oxide + H2O <=> 1-Nitro-5,6-dihydroxy-dihydronaphthalene (R07027, EC 3.3.2.9). Catalysed by microsomal epoxide hydrolase: ephx1, 115192170, ephx5.
Bromobenzene-3,4-oxide => 3,4-Dihydro-3-hydroxy-4-S-glutathionyl bromobenzene. Bromobenzene-3,4-oxide + Glutathione <=> 3,4-Dihydro-3-hydroxy-4-S-glutathionyl bromobenzene (R07069, EC 2.5.1.18). Catalysed by glutathione S-transferase: gsto1, 115153441, 115157253, gstt1a, 115168693, 115169530, mgst2, mgst3b, 115175606, gstr, 115183157, mgst1.1, gstt2, 115201613, 115203764; prostaglandin-H2 D-isomerase / glutathione transferase: 115164976; glutathione S-transferase P: 115170171, 115205084, 115205085.
Bromobenzene-3,4-oxide => Bromobenzene-3,4-dihydrodiol. Bromobenzene-3,4-oxide + H2O <=> Bromobenzene-3,4-dihydrodiol (R07071, EC 3.3.2.9). Catalysed by microsomal epoxide hydrolase: ephx1, 115192170, ephx5.
Bromobenzene-2,3-oxide => 2,3-Dihydro-2-S-glutathionyl-3-hydroxy bromobenzene. Bromobenzene-2,3-oxide + Glutathione <=> 2,3-Dihydro-2-S-glutathionyl-3-hydroxy bromobenzene (R07070, EC 2.5.1.18). Catalysed by glutathione S-transferase: gsto1, 115153441, 115157253, gstt1a, 115168693, 115169530, mgst2, mgst3b, 115175606, gstr, 115183157, mgst1.1, gstt2, 115201613, 115203764; prostaglandin-H2 D-isomerase / glutathione transferase: 115164976; glutathione S-transferase P: 115170171, 115205084, 115205085.
Bromobenzene-2,3-oxide => Bromobenzene-2,3-dihydrodiol. Bromobenzene-2,3-oxide + H2O <=> Bromobenzene-2,3-dihydrodiol (R07072, EC 3.3.2.9). Catalysed by microsomal epoxide hydrolase: ephx1, 115192170, ephx5.
Benzo[a]pyrene-7,8-oxide => Benzo[a]pyrene-7,8-dihydrodiol. Benzo[a]pyrene-7,8-oxide + H2O <=> Benzo[a]pyrene-7,8-dihydrodiol (R07082, EC 3.3.2.9). Catalysed by microsomal epoxide hydrolase: ephx1, 115192170, ephx5.
Benzo[a]pyrene-7,8-dihydrodiol => 7,8-Dihydro-7-hydroxy-8-S-glutathionyl-benzo[a]pyrene. Benzo[a]pyrene-7,8-dihydrodiol + Glutathione <=> 7,8-Dihydro-7-hydroxy-8-S-glutathionyl-benzo[a]pyrene + H2O (R07084, EC 2.5.1.18). Catalysed by glutathione S-transferase: gsto1, 115153441, 115157253, gstt1a, 115168693, 115169530, mgst2, mgst3b, 115175606, gstr, 115183157, mgst1.1, gstt2, 115201613, 115203764; prostaglandin-H2 D-isomerase / glutathione transferase: 115164976; glutathione S-transferase P: 115170171, 115205084, 115205085.
Benzo[a]pyrene-4,5-oxide => 4,5-Dihydro-4-hydroxy-5-S-glutathionyl-benzo[a]pyrene. Benzo[a]pyrene-4,5-oxide + Glutathione <=> 4,5-Dihydro-4-hydroxy-5-S-glutathionyl-benzo[a]pyrene (R07083, EC 2.5.1.18). Catalysed by glutathione S-transferase: gsto1, 115153441, 115157253, gstt1a, 115168693, 115169530, mgst2, mgst3b, 115175606, gstr, 115183157, mgst1.1, gstt2, 115201613, 115203764; prostaglandin-H2 D-isomerase / glutathione transferase: 115164976; glutathione S-transferase P: 115170171, 115205084, 115205085.
2,2-Dichloroacetaldehyde => S-(2,2-Dichloro-1-hydroxy)ethyl glutathione. 2,2-Dichloroacetaldehyde + Glutathione <=> S-(2,2-Dichloro-1-hydroxy)ethyl glutathione (R07091, EC 2.5.1.18). Catalysed by glutathione S-transferase: gsto1, 115153441, 115157253, gstt1a, 115168693, 115169530, mgst2, mgst3b, 115175606, gstr, 115183157, mgst1.1, gstt2, 115201613, 115203764; prostaglandin-H2 D-isomerase / glutathione transferase: 115164976; glutathione S-transferase P: 115170171, 115205084, 115205085.
1,1-Dichloroethylene epoxide => 2-(S-Glutathionyl)acetyl chloride. 1,1-Dichloroethylene epoxide + Glutathione <=> 2-(S-Glutathionyl)acetyl chloride + Hydrochloric acid (R07092, EC 2.5.1.18). Catalysed by glutathione S-transferase: gsto1, 115153441, 115157253, gstt1a, 115168693, 115169530, mgst2, mgst3b, 115175606, gstr, 115183157, mgst1.1, gstt2, 115201613, 115203764; prostaglandin-H2 D-isomerase / glutathione transferase: 115164976; glutathione S-transferase P: 115170171, 115205084, 115205085.
2-(S-Glutathionyl)acetyl chloride => 2-(S-Glutathionyl)acetyl glutathione. 2-(S-Glutathionyl)acetyl chloride + Glutathione <=> 2-(S-Glutathionyl)acetyl glutathione + Hydrochloric acid (R07094, EC 2.5.1.18). Catalysed by glutathione S-transferase: gsto1, 115153441, 115157253, gstt1a, 115168693, 115169530, mgst2, mgst3b, 115175606, gstr, 115183157, mgst1.1, gstt2, 115201613, 115203764; prostaglandin-H2 D-isomerase / glutathione transferase: 115164976; glutathione S-transferase P: 115170171, 115205084, 115205085.
Chloroacetyl chloride => S-(2-Chloroacetyl)glutathione. Chloroacetyl chloride + Glutathione <=> S-(2-Chloroacetyl)glutathione + Hydrochloric acid (R07093, EC 2.5.1.18). Catalysed by glutathione S-transferase: gsto1, 115153441, 115157253, gstt1a, 115168693, 115169530, mgst2, mgst3b, 115175606, gstr, 115183157, mgst1.1, gstt2, 115201613, 115203764; prostaglandin-H2 D-isomerase / glutathione transferase: 115164976; glutathione S-transferase P: 115170171, 115205084, 115205085.
Chloral hydrate => Trichloroacetate. Chloral hydrate + NAD+ <=> Trichloroacetate + NADH + H+ (R07104, EC 1.2.1.5). Catalysed by aldehyde dehydrogenase (NAD(P)+): aldh3b4 (115164857), 115171597, 115204627.
Chloral hydrate => Trichloroethanol. Chloral hydrate + NADH + H+ <=> Trichloroethanol + NAD+ + H2O (R07105, EC 1.1.1.1). Catalysed by S-(hydroxymethyl)glutathione dehydrogenase / alcohol dehydrogenase: 115170864, 115172476, 115204878.
Trichloroethanol <=> Trichloroethanol glucuronide. Trichloroethanol + UDP-glucuronate <=> Trichloroethanol glucuronide + UDP (R07106, EC 2.4.1.17). Catalysed by glucuronosyltransferase: 115149535, 115153822, 115155904, 115156056, 115159965, 115167324, 115170273, ugt5g1 (115194347), 115197690.
Trichloroethene => S-(1,2-Dichlorovinyl)glutathione. Trichloroethene + Glutathione <=> S-(1,2-Dichlorovinyl)glutathione + Hydrochloric acid (R07100, EC 2.5.1.18). Catalysed by glutathione S-transferase: gsto1, 115153441, 115157253, gstt1a, 115168693, 115169530, mgst2, mgst3b, 115175606, gstr, 115183157, mgst1.1, gstt2, 115201613, 115203764; prostaglandin-H2 D-isomerase / glutathione transferase: 115164976; glutathione S-transferase P: 115170171, 115205084, 115205085.
2-Bromoacetaldehyde => S-(Formylmethyl)glutathione. 2-Bromoacetaldehyde + Glutathione <=> S-(Formylmethyl)glutathione + Hydrobromic acid (R07116, EC 2.5.1.18). Catalysed by glutathione S-transferase: gsto1, 115153441, 115157253, gstt1a, 115168693, 115169530, mgst2, mgst3b, 115175606, gstr, 115183157, mgst1.1, gstt2, 115201613, 115203764; prostaglandin-H2 D-isomerase / glutathione transferase: 115164976; glutathione S-transferase P: 115170171, 115205084, 115205085.
1,2-Dibromoethane => Glutathione episulfonium ion. 1,2-Dibromoethane + Glutathione + H+ <=> Glutathione episulfonium ion + 2 Hydrobromic acid (R07113, EC 2.5.1.18). Catalysed by glutathione S-transferase: gsto1, 115153441, 115157253, gstt1a, 115168693, 115169530, mgst2, mgst3b, 115175606, gstr, 115183157, mgst1.1, gstt2, 115201613, 115203764; prostaglandin-H2 D-isomerase / glutathione transferase: 115164976; glutathione S-transferase P: 115170171, 115205084, 115205085.
Aflatoxin B1-exo-8,9-epoxide => Aflatoxin B1exo-8,9-epoxide-GSH. Aflatoxin B1-exo-8,9-epoxide + Glutathione <=> Aflatoxin B1exo-8,9-epoxide-GSH (R09409, EC 2.5.1.18). Catalysed by glutathione S-transferase: gsto1, 115153441, 115157253, gstt1a, 115168693, 115169530, mgst2, mgst3b, 115175606, gstr, 115183157, mgst1.1, gstt2, 115201613, 115203764; prostaglandin-H2 D-isomerase / glutathione transferase: 115164976; glutathione S-transferase P: 115170171, 115205084, 115205085.
Aflatoxin B1-exo-8,9-epoxide => Aflatoxin B1 diol. Aflatoxin B1-exo-8,9-epoxide + H2O <=> Aflatoxin B1 diol (R09410, EC 3.3.2.9). Catalysed by microsomal epoxide hydrolase: ephx1, 115192170, ephx5.
Aflatoxin B1 dialdehyde <=> 1,2,3,4-Tetrahydro-alpha,7-dihydroxy-beta-(hydroxymethyl)-9-methoxy-3,4-dioxocyclopenta[c][1]benzopyran-6-propanal (R09412). Catalysed by aflatoxin B1 aldehyde reductase: akr7a3 (115207735).
1,2,3,4-Tetrahydro-alpha,7-dihydroxy-beta-(hydroxymethyl)-9-methoxy-3,4-dioxocyclopenta[c][1]benzopyran-6-propanal <=> 6-[2,3-Dihydroxy-1-(hydroxymethyl)propyl]-1,2-dihydro-7-hydroxy-9-methoxy-cyclopenta[c][1]benzopyran-3,4-dione (R09414). Catalysed by aflatoxin B1 aldehyde reductase: akr7a3.
Aflatoxin B1 dialdehyde <=> alpha-(1,2-Dihydroxyethyl)-1,2,3,4-tetrahydro-7-hydroxy-9-methoxy-3,4-dioxocyclopenta[c][1]benzopyran-6-acetaldehyde (R09413). Catalysed by aflatoxin B1 aldehyde reductase: akr7a3.
alpha-(1,2-Dihydroxyethyl)-1,2,3,4-tetrahydro-7-hydroxy-9-methoxy-3,4-dioxocyclopenta[c][1]benzopyran-6-acetaldehyde <=> 6-[2,3-Dihydroxy-1-(hydroxymethyl)propyl]-1,2-dihydro-7-hydroxy-9-methoxy-cyclopenta[c][1]benzopyran-3,4-dione (R09415). Catalysed by aflatoxin B1 aldehyde reductase: akr7a3.
1a,11b-Dihydro-4,9-dimethylbenz[a]anthra[3,4-b]oxirene => trans-3,4-Dihydro-3,4-dihydroxy-7,12-dimethylbenz[a]anthracene. 1a,11b-Dihydro-4,9-dimethylbenz[a]anthra[3,4-b]oxirene + H2O <=> trans-3,4-Dihydro-3,4-dihydroxy-7,12-dimethylbenz[a]anthracene (R09417, EC 3.3.2.9). Catalysed by microsomal epoxide hydrolase: ephx1, 115192170, ephx5.
4-(N-Nitrosomethylamino)-1-(3-pyridyl)-1-butanone => 4-(Methylnitrosamino)-1-(3-pyridyl)-1-butanol. 4-(N-Nitrosomethylamino)-1-(3-pyridyl)-1-butanone + NADPH + H+ <=> 4-(Methylnitrosamino)-1-(3-pyridyl)-1-butanol + NADP+ (R09420, EC 1.1.1.146, 1.1.1.184). Catalysed by carbonyl reductase 1: 115161139, cbr1 (115179191), 115204366, 115204367; corticosteroid 11-beta-dehydrogenase isozyme 1: hsd11b1lb (115157415), 115158234, 115192641.
Links 4-(Methylnitrosamino)-1-(3-pyridyl)-1-butanol and 4-(Methylnitrosamino)-1-(3-pyridyl)-1-butanol glucuronide. 4-(Methylnitrosamino)-1-(3-pyridyl)-1-butanol + UDP-glucuronate <=> 4-(Methylnitrosamino)-1-(3-pyridyl)-1-butanol glucuronide + UDP (R09426, EC 2.4.1.17). Catalysed by glucuronosyltransferase: 115149535, 115153822, 115155904, 115156056, 115159965, 115167324, 115170273, ugt5g1, 115197690.
Links 4-(Methylnitrosamino)-1-(3-pyridyl)-1-butanol and NNAL-N-glucuronide. 4-(Methylnitrosamino)-1-(3-pyridyl)-1-butanol + UDP-glucuronate <=> NNAL-N-glucuronide + UDP (R09427, EC 2.4.1.17). Catalysed by glucuronosyltransferase: 115149535, 115153822, 115155904, 115156056, 115159965, 115167324, 115170273, ugt5g1, 115197690.
7,12-Dimethylbenz[a]anthracene 5,6-oxide => trans-5,6-Dihydro-5,6-dihydroxy-7,12-dimethylbenz[a]anthracene. 7,12-Dimethylbenz[a]anthracene 5,6-oxide + H2O <=> trans-5,6-Dihydro-5,6-dihydroxy-7,12-dimethylbenz[a]anthracene (R09443, EC 3.3.2.9). Catalysed by microsomal epoxide hydrolase: ephx1, 115192170, ephx5.

Name of this pathway: Metabolism of xenobiotics by cytochrome P450 - Salmo trutta (river trout)
KEGG pathway stru00980
Class: Metabolism > Xenobiotics biodegradation and metabolism
